Organism: Motacilla alba. Proteins placed by automatic annotation (unreviewed entries).

Member: NADP-retinol dehydrogenase (EC 1.1.1.300). Genes: Rdh10 (MOTALB_R07082, A0A7K5BN35)
  all-trans-retinol + NADP(+) = all-trans-retinal + NADPH + H(+) [RHEA:25033]

Pathway: retinol metabolism (cofactor metabolism) in Motacilla alba.
